Organism: Blautia obeum. Proteins placed by automatic annotation (unreviewed entries).

Member: phosphatidylglycerol--prolipoprotein diacylglyceryl transferase (EC 2.5.1.145). Genes: lgt_1 (ROSSTS7063_01510, A0A411ZNC3), lgt_2 (ROSSTS7063_02468, A0A564U832)
  L-cysteinyl-[prolipoprotein] + a 1,2-diacyl-sn-glycero-3-phospho-(1'-sn-glycerol) = an S-1,2-diacyl-sn-glyceryl-L-cysteinyl-[prolipoprotein] + sn-glycerol 1-phosphate + H(+) [RHEA:56712]

Pathway: lipoprotein biosynthesis (diacylglyceryl transfer) (protein modification) in Blautia obeum.
